Tetrahydrofolate biosynthesis in Ruegeria atlantica

Class: Cofactor biosynthesis. Proteins placed by automatic annotation (unreviewed entries).

Sub-pathway: 7,8-dihydrofolate from 2-amino-4-hydroxy-6-hydroxymethyl-7,8-dihydropteridine diphosphate and 4-aminobenzoate
Step 1 of 2: dihydropteroate synthase (EC 2.5.1.15). Genes: folP (RUM4293_02813, A0A0N7LP10)
  (7,8-dihydropterin-6-yl)methyl diphosphate + 4-aminobenzoate = 7,8-dihydropteroate + diphosphate [RHEA:19949]
Step 2 of 2: tetrahydrofolate synthase (EC 6.3.2.17); dihydrofolate synthase (EC 6.3.2.12). Genes: fgs (RUM4293_00842, A0A0P1E1P7)
  (6S)-5,6,7,8-tetrahydrofolyl-(gamma-L-Glu)(n) + L-glutamate + ATP = (6S)-5,6,7,8-tetrahydrofolyl-(gamma-L-Glu)(n+1) + ADP + phosphate + H(+) [RHEA:10580]
  7,8-dihydropteroate + L-glutamate + ATP = 7,8-dihydrofolate + ADP + phosphate + H(+) [RHEA:23584]
  10-formyltetrahydrofolyl-(gamma-L-Glu)(n) + L-glutamate + ATP = 10-formyltetrahydrofolyl-(gamma-L-Glu)(n+1) + ADP + phosphate + H(+) [RHEA:51904]
  (6R)-5,10-methylenetetrahydrofolyl-(gamma-L-Glu)(n) + L-glutamate + ATP = (6R)-5,10-methylenetetrahydrofolyl-(gamma-L-Glu)(n+1) + ADP + phosphate + H(+) [RHEA:51912]

Not placed at a step:
Other members. Genes: folK (RUM4293_02140, A0A0P1E434)
